Protein neddylation in Galdieria sulphuraria

Class: Protein modification. Proteins placed by automatic annotation (unreviewed entries).

Other members. Genes: Gasu_48770 (M2XCD0), Gasu_43570 (M2XDW6)
